Pnalgiovense (Penicillium-GEMs): trans-4-hydroxy-L-proline degradation I
Organism: Penicillium nalgiovense
3 reactions and 4 genes.
The model file names no subsystems; reactions are grouped by the subsystem or pathway that their identifiers have in BiGG, VMH, KEGG or MetaCyc, so a group may be only a fragment of its pathway.

1. no name ENZRXN66-19673 (RXN-14472)
   NAD+ + H2O + L-4-hydroxyglutamate semialdehyde => NADH + 2 H+ + erythro-4-hydroxy-L-glutamate  (CCO-CYTOSOL)
   Genes: PENSP3T00000005638 or PENSP3T00000011244

2. no name ENZRXN66-19782 (4-HYDROXYGLUTAMATE-AMINOTRANSFERASE-RXN)
   2-oxoglutarate + erythro-4-hydroxy-L-glutamate <=> 4-hydroxy-2-oxoglutarate + L-glutamate  (CCO-CYTOSOL)
   Genes: PENSP3T00000009597

3. no name ENZRXN-19513 (4OH2OXOGLUTARALDOL-RXN)
   4-hydroxy-2-oxoglutarate <=> pyruvate + glyoxylate  (CCO-CYTOSOL)
   Genes: PENSP3T00000011485

Genes: PENSP3T00000005638, PENSP3T00000011244, PENSP3T00000011485, PENSP3T00000009597